VGLL3: predicted functional interactions
Reactome functional interaction network. Organism: Homo sapiens.

VGLL3 has a predicted functional interaction (classifier score) with GLIS1 (0.90), KDM5B (0.91), TBX15 (0.91), TEAD1 (0.93), TEAD4 (0.93), ZNF34 (0.91).